NAD(+) biosynthesis in Tenacibaculum adriaticum

Class: Cofactor biosynthesis. Proteins placed by automatic annotation (unreviewed entries).

Sub-pathway: quinolinate from L-kynurenine
Step 1 of 3: kynurenine 3-monooxygenase (EC 1.14.13.9). Genes: kmo (C7447_1078, A0A5S5DNQ5)
  L-kynurenine + NADPH + O2 + H(+) = 3-hydroxy-L-kynurenine + NADP(+) + H2O [RHEA:20545]
Step 2 of 3: kynureninase (EC 3.7.1.3). Genes: kynU (C7447_1077, A0A5S5DKI7)
  3-hydroxy-L-kynurenine + H2O = 3-hydroxyanthranilate + L-alanine + H(+) [RHEA:25143]
  L-kynurenine + H2O = anthranilate + L-alanine + H(+) [RHEA:16813]
Step 3 of 3: 3-hydroxyanthranilate 3,4-dioxygenase (EC 1.13.11.6). Genes: nbaC (C7447_10714, A0A5S5DM42)
  3-hydroxyanthranilate + O2 = (2Z,4Z)-2-amino-3-carboxymuconate 6-semialdehyde [RHEA:17953]

Sub-pathway: nicotinate D-ribonucleotide from quinolinate
Step 1 of 1: nicotinate-nucleotide diphosphorylase (carboxylating) (EC 2.4.2.19). Genes: C7447_103430 (A0A5S5DUG8)
  nicotinate beta-D-ribonucleotide + CO2 + diphosphate = quinolinate + 5-phospho-alpha-D-ribose 1-diphosphate + 2 H(+) [RHEA:12733]

Sub-pathway: deamido-NAD(+) from nicotinate D-ribonucleotide
Step 1 of 1: nicotinate-nucleotide adenylyltransferase (EC 2.7.7.18). Genes: nadD (C7447_101630, A0A5S5DVX7)
  nicotinate beta-D-ribonucleotide + ATP + H(+) = deamido-NAD(+) + diphosphate [RHEA:22860]

Sub-pathway: NAD(+) from deamido-NAD(+) (ammonia route)
Step 1 of 1: NAD(+) synthase (EC 6.3.1.5). Genes: C7447_101113 (A0A5S5DU92)
  deamido-NAD(+) + NH4(+) + ATP = AMP + diphosphate + NAD(+) + H(+) [RHEA:21188]
